MapMan bin: Multi-process regulation > calcium-dependent signalling > CBL-CIPK calcium sensor and kinase complex > calcium sensor (CBL)
Species: Brassica napus
Database: MapMan bin assignment (PLAZA 5.0)
Identifier: 27.7.6.1
Parent bin: Multi-process regulation > calcium-dependent signalling > CBL-CIPK calcium sensor and kinase complex

Genes assigned to this bin (38):
C07p59460, A01p17810, A01p09680, A02p09410, A10p19560, A03p13730, C03p86880, A09p22850, A03p50560, C05p35650, C01p22540, A02p30820, C01p26570, A03p56780, C01p11290, C09p49920, C02p15710, A09p14380, C01p22530, A08p17820, C09p17300, C09p55770, C07p43500, C02p60570, C02p48370,
C09p07300, C07p55270, C03p16100, A01p21250, C09p29410, A06p35040, C01p05680, C09p47010, A03p61740, A02p40730, A09p06540, A01p05190, C07p48880
